Regulon: SapurV1A.0036s0350 targets
Species: Salix purpurea
Database: PlantRegMap
Method: promoter motif matches that lie in conserved elements or pass the FunTFBS conservation filter

Targets with a functional binding site (FunTFBS) (10):
SapurV1A.0010s0670, SapurV1A.0076s0140, SapurV1A.0171s0420, SapurV1A.0214s0060, SapurV1A.0289s0080, SapurV1A.0340s0150, SapurV1A.0865s0060, SapurV1A.1105s0050, SapurV1A.1105s0060, SapurV1A.3362s0030

Targets with a motif in a conserved element (61):
SapurV1A.1064s0050, SapurV1A.0676s0080, SapurV1A.0014s0020, SapurV1A.1307s0010, SapurV1A.0419s0130, SapurV1A.0087s0060, SapurV1A.0028s0360, SapurV1A.0616s0060, SapurV1A.0720s0110, SapurV1A.0525s0050, SapurV1A.0019s0610, SapurV1A.0321s0100, SapurV1A.0054s0430, SapurV1A.0012s0470, SapurV1A.0205s0400, SapurV1A.1110s0030, SapurV1A.0137s0110, SapurV1A.0403s0120, SapurV1A.0294s0390, SapurV1A.0417s0170, SapurV1A.0158s0020, SapurV1A.0695s0030, SapurV1A.0502s0110, SapurV1A.0926s0010, SapurV1A.0078s0420,
SapurV1A.0990s0030, SapurV1A.0473s0100, SapurV1A.0317s0110, SapurV1A.0544s0210, SapurV1A.0924s0030, SapurV1A.0404s0250, SapurV1A.0013s0510, SapurV1A.0681s0040, SapurV1A.0145s0470, SapurV1A.0166s0070, SapurV1A.1338s0010, SapurV1A.0001s1580, SapurV1A.0198s0040, SapurV1A.1092s0020, SapurV1A.0505s0030, SapurV1A.0494s0150, SapurV1A.1802s0020, SapurV1A.0201s0070, SapurV1A.0510s0190, SapurV1A.3356s0010, SapurV1A.0490s0190, SapurV1A.0379s0010, SapurV1A.0093s0460, SapurV1A.0076s0180, SapurV1A.0506s0140,
SapurV1A.0003s0170, SapurV1A.1471s0010, SapurV1A.0045s0530, SapurV1A.0864s0080, SapurV1A.0309s0220, SapurV1A.0262s0370, SapurV1A.3369s0020, SapurV1A.0357s0070, SapurV1A.0490s0230, SapurV1A.0732s0040, SapurV1A.0361s0310
